One subsystem of Gut microbiome atlas model msp_0526, a genome-scale metabolic model of unclassified Clostridiales 4 (metagenomic species pangenome msp_0526): 9 reactions.
The model file names no subsystems; reactions are grouped by the subsystem or pathway that their identifiers have in BiGG, VMH, KEGG or MetaCyc, so a group may be only a fragment of its pathway.

- 2 5-Aminolevulinate -> 2 H2O + H+ + Porphobilinogen in the cytosol. 5-Aminolevulinate hydro-lyase(adding 5-aminolevulinate and (EC 4.2.1.24), no gene assigned.
- H2O + 4 Porphobilinogen -> 4 NH3 + Hydroxymethylbilane in the cytosol. Porphobilinogen ammonia-lyase (polymerizing) (EC 2.5.1.61, 4.3.1.8), no gene assigned.
- Hydroxymethylbilane <-> H2O + UroporphyrinogenIII in the cytosol. Hydroxymethylbilane hydro-lyase(cyclizing) (EC 4.2.1.75), no gene assigned.
- 5-Aminolevulinate <-> L-Glutamate1-semialdehyde in the cytosol. (S)-4-Amino-5-oxopentanoate 4,5-aminomutase (EC 5.4.3.8), no gene assigned.
- NADPH + H+ + L-Glutamyl-tRNA-Glu <-> NADP + L-Glutamate1-semialdehyde + tRNA-Glu in the cytosol. L-glutamate-semialdehyde: NADP+ (EC 1.2.1.70), no gene assigned.
- ATP + L-Glutamate + H+ + tRNA-Glu -> PPi + AMP + L-Glutamyl-tRNA-Glu in the cytosol. L-Glutamate:tRNA(Glu) ligase (AMP-forming) (EC 6.1.1.17, 6.1.1.24), no gene assigned.
- 2 S-Adenosyl-L-methionine + CoproporphyrinogenIII <-> 2 CO2 + 2 L-Methionine + ProtoporphyrinogenIX + 2 5'-Deoxyadenosine in the cytosol. coproporphyrinogen-III:S-adenosyl-L-methionine (EC 1.3.99.22), no gene assigned.
- 3 O2 + 2 ProtoporphyrinogenIX -> 6 H2O + 2 Protoporphyrin in the cytosol. Protoporphyrinogen-IX:oxygen oxidoreductase (EC 1.3.3.4), no gene assigned.
- Protoporphyrin + Fe2+ -> Heme + 2 H+ in the cytosol. Protoporphyrin ferro-lyase (EC 4.99.1.1), no gene assigned.

Subsystem: Porphyrin and chlorophyll metabolism